Pathway: Mismatch repair - Tepidiforma bonchosmolovskayae
KEGG pathway tbh03430
Organism: Tepidiforma bonchosmolovskayae (Prokaryotes > Bacteria > Chloroflexota > Tepidiforma)
Derived from the reference map by orthology, which does not show that the pathway is active here.
Class: Genetic Information Processing > Replication and repair

[Genes]
mutS (Tbon_12545): DNA mismatch repair protein MutS [K03555]
Tbon_00340: endonuclease MutS2 [K07456]
mutL (Tbon_12550): DNA mismatch repair endonuclease MutL [K03572]
Tbon_01080: AAA family ATPase [K03657; EC 5.6.2.4]
xseA (Tbon_10885): exodeoxyribonuclease VII large subunit [K03601; EC 3.1.11.6]
xseB (Tbon_10880): exodeoxyribonuclease VII small subunit [K03602; EC 3.1.11.6]
recJ (Tbon_10335): single-stranded-DNA-specific exonuclease RecJ [K07462; EC 3.1.-.-]
Tbon_04525: single-stranded DNA-binding protein [K03111]
dnaE (Tbon_06450): DNA polymerase III subunit alpha [K02337; EC 2.7.7.7]
dnaN (Tbon_06240): DNA polymerase III subunit beta [K02338; EC 2.7.7.7]
Tbon_04715: hypothetical protein [K02340; EC 2.7.7.7]
Tbon_07045: hypothetical protein [K02341; EC 2.7.7.7]
ligA (Tbon_09970): NAD-dependent DNA ligase LigA [K01972; EC 6.5.1.2]
Tbon_05330: Dam family site-specific DNA-(adenine-N6)-methyltransferase [K06223; EC 2.1.1.72]
